EMBL GEMs Lactobacillus bombicola R 53102: Transport, Inner Membrane
Organism: Lactobacillus bombicola R 53102
44 reactions and 15 genes.
The model file names no subsystems; reactions are grouped by the subsystem or pathway that their identifiers have in BiGG, VMH, KEGG or MetaCyc, so a group may be only a fragment of its pathway.

1. 2-Acyl-sn-glycero-3-phosphoethanolamine (n-C12:0) transporter via facilitated diffusion (periplasm) (2AGPE120tipp)
   2-Acyl-sn-glycero-3-phosphoethanolamine (n-C12:0) [periplasm] → 2-Acyl-sn-glycero-3-phosphoethanolamine (n-C12:0) [cytosol]

2. 2-Acyl-sn-glycero-3-phosphoethanolamine (n-C14:0) transporter via facilitated diffusion (periplasm) (2AGPE140tipp)
   2-Acyl-sn-glycero-3-phosphoethanolamine (n-C14:0) [periplasm] → 2-Acyl-sn-glycero-3-phosphoethanolamine (n-C14:0) [cytosol]

3. 2-Acyl-sn-glycero-3-phosphoethanolamine (n-C14:1) transporter via facilitated diffusion (periplasm) (2AGPE141tipp)
   2-Acyl-sn-glycero-3-phosphoethanolamine (n-C14:1) [periplasm] → 2-Acyl-sn-glycero-3-phosphoethanolamine (n-C14:1) [cytosol]

4. 2-Acyl-sn-glycero-3-phosphoethanolamine (n-C16:0) transporter via facilitated diffusion (periplasm) (2AGPE160tipp)
   2-Acyl-sn-glycero-3-phosphoethanolamine (n-C16:0) [periplasm] → 2-Acyl-sn-glycero-3-phosphoethanolamine (n-C16:0) [cytosol]

5. 2-Acyl-sn-glycero-3-phosphoethanolamine (n-C16:1) transporter via facilitated diffusion (periplasm) (2AGPE161tipp)
   2-Acyl-sn-glycero-3-phosphoethanolamine (n-C16:1) [periplasm] → 2-Acyl-sn-glycero-3-phosphoethanolamine (n-C16:1) [cytosol]

6. 2-Acyl-sn-glycero-3-phosphoethanolamine (n-C18:0) transporter via facilitated diffusion (periplasm) (2AGPE180tipp)
   2-Acyl-sn-glycero-3-phosphoethanolamine (n-C18:0) [periplasm] → 2-Acyl-sn-glycero-3-phosphoethanolamine (n-C18:0) [cytosol]

7. D Glycerate 2 phosphate phosphate antiporter periplasm (2PGt6pp)
   Phosphate [cytosol] + D-Glycerate 2-phosphate [periplasm] → D-Glycerate 2-phosphate [cytosol] + Phosphate [periplasm]
   Genes: WP_090092439.1

8. 3OXOADPt LPAREN pp RPAREN (3OXOADPt_pp)
   H+ [periplasm] + 3-Oxoadipate [periplasm] ⇌ H+ [cytosol] + 3-Oxoadipate [cytosol]

9. 3 Phospho D glycerate phosphate antiporter periplasm (3PGt6pp)
   Phosphate [cytosol] + 3-Phospho-D-glycerate [periplasm] → 3-Phospho-D-glycerate [cytosol] + Phosphate [periplasm]
   Genes: WP_090092439.1

10. 4 hydroxyphenylacetate transport in via proton symport periplasm (4HOXPACt2pp)
   H+ [periplasm] + 4-Hydroxyphenylacetate [periplasm] → H+ [cytosol] + 4-Hydroxyphenylacetate [cytosol]
   Genes: WP_090093596.1

11. Adenosine transport in via proton symport (periplasm) (ADNt2pp)
   Adenosine [periplasm] + H+ [periplasm] ⇌ Adenosine [cytosol] + H+ [cytosol]

12. Aminoimidazole riboside facilitated transport periplasm (AIRStpp)
   Aminoimidazole-riboside [periplasm] ⇌ Aminoimidazole-riboside [cytosol]

13. Calcium transport via ABC system (periplasm) (CA2abcpp), EC 3.6.3.8
   ATP [cytosol] + H2O [cytosol] + Calcium [periplasm] → ADP [cytosol] + Calcium [cytosol] + H+ [cytosol] + Phosphate [cytosol]
   Genes: WP_090092166.1

14. L-carnitine outward transport (H+ antiport) (CRNt2rpp)
   L-Carnitine [periplasm] + H+ [periplasm] ⇌ L-Carnitine [cytosol] + H+ [cytosol]

15. Copper transport via ABC system (periplasm) (CUabcpp), EC 3.6.3.4
   ATP [cytosol] + H2O [cytosol] + Cu2+ [periplasm] → ADP [cytosol] + Cu2+ [cytosol] + H+ [cytosol] + Phosphate [cytosol]

16. D-arabinose transport via proton antiport (periplasm) (DARBt3ipp)
   H+ [periplasm] + D Arabinose [cytosol] → H+ [cytosol] + D Arabinose [periplasm]
   Genes: WP_090092403.1

17. D-serine transport in via proton symport (periplasm) (DSERt2pp)
   H+ [periplasm] + D-Serine [periplasm] → H+ [cytosol] + D-Serine [cytosol]

18. Iron (III) transport via ABC system (GTP) (periplasm) (FE3Gabcpp)
   GTP [cytosol] + H2O [cytosol] + Fe3+ [periplasm] → Fe3+ [cytosol] + GDP [cytosol] + H+ [cytosol] + Phosphate [cytosol]

19. Fumarate transport via proton symport (3 H) (periplasm) (FUMt2_3pp)
   Fumarate [periplasm] + 3 H+ [periplasm] → Fumarate [cytosol] + 3 H+ [cytosol]
   Genes: WP_090093159.1

20. Succinate:fumarate antiporter (periplasm) (SUCFUMtpp)
   Succinate [cytosol] + Fumarate [periplasm] ⇌ Fumarate [cytosol] + Succinate [periplasm]
   Genes: WP_090093159.1

21. Sn-glycerol-3-phosphoethanolamine transport via ABC system (periplasm) (G3PEabcpp)
   ATP [cytosol] + H2O [cytosol] + Sn-Glycero-3-phosphoethanolamine [periplasm] → ADP [cytosol] + Sn-Glycero-3-phosphoethanolamine [cytosol] + H+ [cytosol] + Phosphate [cytosol]

22. Sn-glycerol-3-phosphoglycerol transport via ABC system (periplasm) (G3PGabcpp)
   ATP [cytosol] + H2O [cytosol] + Glycerophosphoglycerol [periplasm] → ADP [cytosol] + Glycerophosphoglycerol [cytosol] + H+ [cytosol] + Phosphate [cytosol]

23. Glycerol-3-phosphate : phosphate antiporter (periplasm) (GLYC3Pt6pp)
   Phosphate [cytosol] + Glycerol 3-phosphate [periplasm] → Glycerol 3-phosphate [cytosol] + Phosphate [periplasm]
   Genes: WP_090092439.1

24. H2O transport via diffusion (periplasm) (H2Otpp)
   H2O [periplasm] ⇌ H2O [cytosol]
   Genes: none (spontaneous)

25. H2s transport (periplasm) (H2St1pp)
   Hydrogen sulfide [cytosol] → Hydrogen sulfide [periplasm]
   Genes: none (spontaneous)

26. Lactose transport via proton symport (periplasm) (LCTStpp)
   H+ [periplasm] + Lactose [periplasm] ⇌ H+ [cytosol] + Lactose [cytosol]
   Genes: WP_090092221.1

27. Phosphatidylethanolamine transport via ABC system (n-C12:0, periplasm) (PE120abcpp)
   ATP [cytosol] + H2O [cytosol] + Phosphatidylethanolamine (didodecanoyl, n-C12:0) [cytosol] → ADP [cytosol] + H+ [cytosol] + Phosphate [cytosol] + Phosphatidylethanolamine (didodecanoyl, n-C12:0) [periplasm]
   Genes: WP_090093758.1

28. Phosphatidylethanolamine transport via ABC system (n-C14:0, periplasm) (PE140abcpp)
   ATP [cytosol] + H2O [cytosol] + Phosphatidylethanolamine (ditetradecanoyl, n-C14:0) [cytosol] → ADP [cytosol] + H+ [cytosol] + Phosphate [cytosol] + Phosphatidylethanolamine (ditetradecanoyl, n-C14:0) [periplasm]
   Genes: WP_090093758.1

29. Phosphatidylethanolamine transport via ABC system (n-C14:1, periplasm) (PE141abcpp)
   ATP [cytosol] + H2O [cytosol] + Phosphatidylethanolamine (ditetradec-7-enoyl, n-C14:1) [cytosol] → ADP [cytosol] + H+ [cytosol] + Phosphate [cytosol] + Phosphatidylethanolamine (ditetradec-7-enoyl, n-C14:1) [periplasm]
   Genes: WP_090093758.1

30. Phosphatidylethanolamine transport via ABC system (n-C16:0, periplasm) (PE160abcpp)
   ATP [cytosol] + H2O [cytosol] + Phosphatidylethanolamine (dihexadecanoyl, n-C16:0) [cytosol] → ADP [cytosol] + H+ [cytosol] + Phosphate [cytosol] + Phosphatidylethanolamine (dihexadecanoyl, n-C16:0) [periplasm]
   Genes: WP_090093758.1

31. Phosphatidylethanolamine transport via ABC system (n-C16:1, periplasm) (PE161abcpp)
   ATP [cytosol] + H2O [cytosol] + Phosphatidylethanolamine (dihexadec-9enoyl, n-C16:1) [cytosol] → ADP [cytosol] + H+ [cytosol] + Phosphate [cytosol] + Phosphatidylethanolamine (dihexadec-9enoyl, n-C16:1) [periplasm]
   Genes: WP_090093758.1

32. Phosphatidylethanolamine transport via ABC system (n-C18:0, periplasm) (PE180abcpp)
   ATP [cytosol] + H2O [cytosol] + Phosphatidylethanolamine (dioctadecanoyl, n-C18:0) [cytosol] → ADP [cytosol] + H+ [cytosol] + Phosphate [cytosol] + Phosphatidylethanolamine (dioctadecanoyl, n-C18:0) [periplasm]
   Genes: WP_090093758.1

33. Phosphoenolpyruvate phosphate antiporter periplasm (PEPt6pp)
   Phosphate [cytosol] + Phosphoenolpyruvate [periplasm] → Phosphoenolpyruvate [cytosol] + Phosphate [periplasm]
   Genes: WP_090092439.1

34. L-ascorbate transport via PEP:Pyr PTS (periplasm) (ASCBptspp)
   Phosphoenolpyruvate [cytosol] + L-Ascorbate [periplasm] → L-ascorbate-6-phosphate [cytosol] + Pyruvate [cytosol]

35. Pyruvate reversible transport via proton symport (periplasm) (PYRt2rpp)
   H+ [periplasm] + Pyruvate [periplasm] ⇌ H+ [cytosol] + Pyruvate [cytosol]

36. Cellobiose transport via PEPPyr PTS (CELBpts)
   Phosphoenolpyruvate [cytosol] + Cellobiose [extracellular space] → Pyruvate [cytosol] + 6pgg c [cytosol]
   Genes: (WP_090093029.1 and WP_090093030.1 and WP_090094162.1) or (WP_090093029.1 and WP_090093030.1 and WP_090093423.1 and WP_090093424.1 and WP_090094162.1)

37. 2-O-alpha-mannosyl-D-glycerate transport via PEP:Pyr PTS (periplasm) (MANGLYCptspp)
   Phosphoenolpyruvate [cytosol] + 2(alpha-D-Mannosyl)-D-glycerate [periplasm] → 2(alpha-D-Mannosyl-6-phosphate)-D-glycerate [cytosol] + Pyruvate [cytosol]

38. Putrescine transport via ABC system (periplasm) (PTRCabcpp), EC 3.6.3.31
   ATP [cytosol] + H2O [cytosol] + Putrescine [periplasm] → ADP [cytosol] + H+ [cytosol] + Phosphate [cytosol] + Putrescine [cytosol]
   Genes: WP_090093681.1

39. Putrescine/ornithine antiporter (periplasm) (PTRCORNt7pp)
   Ornithine [cytosol] + Putrescine [periplasm] ⇌ Putrescine [cytosol] + Ornithine [periplasm]

40. Arginine/ornithine antiporter (periplasm) (ARGORNt7pp)
   Ornithine [cytosol] + L-Arginine [periplasm] ⇌ L-Arginine [cytosol] + Ornithine [periplasm]
   Genes: WP_090093368.1

41. L-arginine transport out via proton antiport (cytoplasm to periplasm) (ARGt3pp)
   L-Arginine [cytosol] + H+ [periplasm] → H+ [cytosol] + L-Arginine [periplasm]

42. L-xylulose transport in via proton symport (periplasm) (XYLUt2pp)
   H+ [periplasm] + L-Xylulose [periplasm] → H+ [cytosol] + L-Xylulose [cytosol]

43. Glutathione export via ABC system (cytoplasm to periplasm) (GTHRDabc2pp)
   ATP [cytosol] + Reduced glutathione [cytosol] + H2O [cytosol] → ADP [cytosol] + H+ [cytosol] + Phosphate [cytosol] + Reduced glutathione [periplasm]
   Genes: WP_090092954.1

44. Reduced glutathione via ABC system (periplasm) (GTHRDabcpp)
   ATP [cytosol] + H2O [cytosol] + Reduced glutathione [periplasm] → ADP [cytosol] + Reduced glutathione [cytosol] + H+ [cytosol] + Phosphate [cytosol]

Genes: WP_090092439.1, WP_090093596.1, WP_090093368.1, WP_090092166.1, WP_090093029.1, WP_090093030.1, WP_090094162.1, WP_090093423.1, WP_090093424.1, WP_090092403.1, WP_090093159.1, WP_090092954.1, WP_090092221.1, WP_090093758.1, WP_090093681.1